Organism: Cucumis sativus

Inferred computationally, by protein orthology, from the curated rice pathway; names of forms and residue numbers follow that pathway's proteins.

Steps in order, forming a cycle whose starting point here is arbitrary:

(1) oxaloacetate + acetyl-CoA + H2O => citrate + CoA-SH
Reaction: OA + Ac-CoA + H2O → CIT + CoA-SH
Compartment: mitochondrial matrix
Catalyst: LOC101220412, obsolete citrate (Si)-synthase activity (EC 2.3.3.1)
Where:
  OA = oxaloacetate(2-)
  Ac-CoA = acetyl-CoA(4-)
  CIT = citrate(3-)
  CoA-SH = coenzyme A(4-)
Follows, from another pathway: pyruvate + CoA-SH + NAD+ => acetyl-CoA + CO2 + NADH + H+
Leads to: step 2

(2) citrate <=> isocitrate
Reaction: CIT → ISCIT
Compartment: mitochondrial matrix
Catalyst: Csa_6G507310, aconitate hydratase activity (EC 4.2.1.3)
Where:
  ISCIT = D-threo-isocitrate(3-)
Leads to: step 3

(3) isocitrate + NAD+ => 2-oxoglutarate + CO2 + NADH + H+
Reaction: ISCIT + NAD+ → 2OG + CO2 + NADH + H+
Compartment: mitochondrial matrix
Catalyst: IDH (NAD) complex, isocitrate dehydrogenase (NAD+) activity (EC 1.1.1.41)
Where:
  2OG = 2-oxoglutarate(2-)
  IDH (NAD) complex = complex of Homologues of IDH (NAD) r2 (LOC_OS04G40310.1, LOC101219331
  Homologues of IDH (NAD) r2 (LOC_OS04G40310.1 = any of LOC101214612, LOC101213909
Leads to: step 4

(4) 2-oxoglutarate + coA-SH + NAD+ => succinyl-CoA + CO2 + NADH + H+
Reaction: 2OG + CoA-SH + NAD+ → SUCC-CoA + CO2 + NADH + H+
Compartment: mitochondrial matrix
Catalyst: OGDH complex, obsolete oxoglutarate dehydrogenase (NAD+) activity (EC 1.2.1.105)
Where:
  SUCC-CoA = succinyl-CoA(5-)
  OGDH complex = complex of Homologues of 2-oxoglutarate dehydrogenase E1 component putative 2, Csa_7G212650, Homologues of LPDE3-1 (LOC_OS01G22520.1)
  Homologues of 2-oxoglutarate dehydrogenase E1 component putative 2 = any of LOC101222022, LOC101208883
  Homologues of LPDE3-1 (LOC_OS01G22520.1) = any of LPDE3-1 (LOC_OS01G22520.1) (LOC101222823), LPDE3-1 (LOC_OS01G22520.1) (LOC101207718)
Leads to: step 5

(5) succinyl-CoA + ADP + orthophosphate => succinate + ATP + CoA-SH
Reaction: SUCC-CoA + ADP + Pi → SUCCA + ATP + CoA-SH
Compartment: mitochondrial matrix
Catalyst: SCS dimer, succinate-CoA ligase (ADP-forming) activity (EC 6.2.1.5)
Where:
  SUCCA = succinate(2-)
  SCS dimer = complex of LOC101206269, LOC101205496
Leads to: step 6

(6) succinate + ubiquinone => fumarate + ubiquinol
Reaction: SUCCA [mitochondrial matrix] + CoQ [mitochondrial inner membrane] → FUMA [mitochondrial matrix] + QH2 [mitochondrial inner membrane]
Catalyst: SDH complex [mitochondrial inner membrane], succinate dehydrogenase (quinone) activity (EC 1.3.5.1)
Where:
  CoQ = coenzyme Q10
  FUMA = fumarate(2-)
  QH2 = ubiquinol
  SDH complex = complex of LOC101211616, SDH2 subunits, Ghost homologue of SDH3 subunits, Ghost homologue of SDH4 (LOC_Os01g70980)
  SDH2 subunits = any of LOC101220767, LOC101209955
Leads to: step 7

(7) fumarate + H2O <=> malate
Reaction: FUMA + H2O → MAL
Compartment: mitochondrial matrix
Catalyst: LOC101203115, fumarate hydratase activity (EC 4.2.1.2)
Where:
  MAL = (S)-malate(2-)
Leads to: step 8, step 9

(8) malate + NAD+ <=> oxaloacetate + NADH + H+
Reaction: MAL + NAD+ → OA + NADH + H+
Compartment: mitochondrial matrix
Catalyst: LOC101207078, L-malate dehydrogenase (NAD+) activity (EC 1.1.1.37)
Leads to: step 1

(9) MAL [mitochondrial matrix]->PYR [mitochondrial matrix]
Reaction: MAL + NAD+ → PYR + NADH + H+ + CO2
Compartment: mitochondrial matrix
Catalyst: Malate dehydrogenase (decarboxylating), malate dehydrogenase (decarboxylating) (NAD+) activity (EC 1.1.1.39)
Where:
  PYR = pyruvate
  Malate dehydrogenase (decarboxylating) = any of Csa_6G073990, LOC101204181

Members (19): Csa_6G073990, Csa_6G507310, Csa_7G212650, LOC101203115, LOC101204181, LOC101205496, LOC101206269, LOC101207078, LOC101207718, LOC101208883, LOC101209955, LOC101211616, LOC101213909, LOC101214612, LOC101219331, LOC101220412, LOC101220767, LOC101222022, LOC101222823

Name of the pathway: TCA cycle (plant)
Plant Reactome R-CSA-1119533; GO: tricarboxylic acid cycle (GO:0006099)

Parent pathway: Generation of precursor metabolites and energy